Hydrogen sulfide biosynthesis in Kushneria phosphatilytica

Class: Sulfur metabolism. Proteins placed by automatic annotation (unreviewed entries).

Sub-pathway: sulfite from sulfate
Step 1 of 3: sulfate adenylyltransferase (EC 2.7.7.4). Genes: cysN (FY550_11345, A0A1S1NT87), cysD (FY550_11350, A0A1S1NUF9)
  sulfate + ATP + H(+) = adenosine 5'-phosphosulfate + diphosphate [RHEA:18133]
Step 2 of 3: adenylyl-sulfate kinase (EC 2.7.1.25). Genes: cysC (FY550_03200, A0A1S1NVE8)
  adenosine 5'-phosphosulfate + ATP = 3'-phosphoadenylyl sulfate + ADP + H(+) [RHEA:24152]

Sub-pathway: hydrogen sulfide from sulfite (NADPH route)
Step 1 of 1: assimilatory sulfite reductase (NADPH) (EC 1.8.1.2). Genes: cysI (FY550_06280, A0A1S1NYU0), FY550_06285 (A0A5C0ZXZ8)
  hydrogen sulfide + 3 NADP(+) + 3 H2O = sulfite + 3 NADPH + 4 H(+) [RHEA:13801]
